Beta-ketoadipate pathway in Buttiauxella noackiae ATCC 51607

Class: Aromatic compound metabolism. Proteins placed by automatic annotation (unreviewed entries).

Sub-pathway: 5-oxo-4,5-dihydro-2-furylacetate from catechol
Step 1 of 3: catechol 1,2-dioxygenase (EC 1.13.11.1). Genes: M979_1351 (A0A1B7HUZ5)
  catechol + O2 = cis,cis-muconate + 2 H(+) [RHEA:23852]
Step 3 of 3: muconolactone Delta-isomerase (EC 5.3.3.4). Genes: M979_1352 (A0A1B7HV50)
  (S)-muconolactone = (4,5-dihydro-5-oxofuran-2-yl)-acetate [RHEA:12348]
